Acetyl-CoA biosynthesis in Collinsella intestinalis

Class: Metabolic intermediate biosynthesis. Proteins placed by automatic annotation (unreviewed entries).

Sub-pathway: acetyl-CoA from acetate
Step 1 of 2: acetate kinase (EC 2.7.2.1). Genes: ackA (DW682_05220, A0A414NH49)
  acetate + ATP = acetyl phosphate + ADP [RHEA:11352]
